OXSR1: predicted functional interactions
Reactome functional interaction network. Organism: Homo sapiens.

OXSR1 has a predicted functional interaction (classifier score) with CAB39 (0.91), CCNT1 (0.88), HSPA1A (0.88), HSPA8 (0.88), RPS6KA4 (0.89), SIK2 (0.90), SLC12A2 (0.92), STK39 (0.96), TGFBR2 (0.91), WNK1 (0.89), WNK2 (0.89), WNK3 (0.89).